MapMan bin: Chromatin organisation > chromatin remodeling complexes > ATPase core components > Snf2-like group
Species: Ostreococcus lucimarinus
Database: MapMan bin assignment (Mercator4 X4, Ensembl Plants 39)
Identifier: 12.4.1.1
Parent bin: Chromatin organisation > chromatin remodeling complexes > ATPase core components
Child terms with annotated genes: Chromatin organisation > chromatin remodeling complexes > ATPase core components > Snf2-like group > Snf2 chromatin remodeling factor (1); Chromatin organisation > chromatin remodeling complexes > ATPase core components > Snf2-like group > Iswi chromatin remodeling factor (1)

Chromatin organisation > chromatin remodeling complexes > ATPase core components > Snf2-like group > Snf2 chromatin remodeling factor (1):
CHR3508

Chromatin organisation > chromatin remodeling complexes > ATPase core components > Snf2-like group > Iswi chromatin remodeling factor (1):
CHR3506
